Photosynthesis > photophosphorylation > cytochrome b6/f complex > assembly > CCB cytochrome b6 maturation system (system IV) > assembly factor (CCB2)
Eragrostis curvula, MapMan bin assignment (PLAZA 5.0)

Identifier: 1.1.2.9.1.2
Parent bin: Photosynthesis > photophosphorylation > cytochrome b6/f complex > assembly > CCB cytochrome b6 maturation system (system IV)

Genes assigned to this bin (1):
- EJB05_23674
